Galactose metabolism in Leptospira ognonensis

Class: Carbohydrate metabolism. Proteins placed by automatic annotation (unreviewed entries).

Member: UDP-glucose 4-epimerase (EC 5.1.3.2). Genes: galE (EHQ58_06615, A0A4R9K2D6)
  UDP-alpha-D-glucose = UDP-alpha-D-galactose [RHEA:22168]
